Tricarboxylic acid cycle in Microvirga tunisiensis

Class: Carbohydrate metabolism. Proteins placed by automatic annotation (unreviewed entries).

Sub-pathway: isocitrate from oxaloacetate
Step 1 of 2: citrate synthase (unknown stereospecificity) (EC 2.3.3.16); citrate (Si)-synthase (EC 2.3.3.1). Genes: gltA (FS320_03705, A0A5N7MK95)
  oxaloacetate + acetyl-CoA + H2O = citrate + CoA + H(+) [RHEA:16845]
Step 2 of 2: aconitate hydratase (EC 4.2.1.3). Genes: acnA (FS320_22545, A0A5N7MN46)
  citrate = D-threo-isocitrate [RHEA:10336]
Step 2 of 2: aconitate hydratase (EC 4.2.1.3); 2-methylisocitrate dehydratase (EC 4.2.1.99). Genes: acnA (FS320_04660, A0A5N7MD27)
  citrate = D-threo-isocitrate [RHEA:10336]
  (2S,3R)-3-hydroxybutane-1,2,3-tricarboxylate = 2-methyl-cis-aconitate + H2O [RHEA:17941]

Sub-pathway: succinate from succinyl-CoA (ligase route)
Step 1 of 1: succinate--CoA ligase (ADP-forming) (EC 6.2.1.5); succinate--CoA ligase (GDP-forming) (EC 6.2.1.4). Genes: sucD (FS320_05210, A0A5N7MCI4)
  succinate + ATP + CoA = succinyl-CoA + ADP + phosphate [RHEA:17661]
  GTP + succinate + CoA = succinyl-CoA + GDP + phosphate [RHEA:22120]
Step 1 of 1: succinate--CoA ligase (ADP-forming) (EC 6.2.1.5); succinate--CoA ligase (GDP-forming) (EC 6.2.1.4); malate--CoA ligase (EC 6.2.1.9). Genes: sucC (FS320_05205, A0A5N7MCI3)
  succinate + ATP + CoA = succinyl-CoA + ADP + phosphate [RHEA:17661]
  GTP + succinate + CoA = succinyl-CoA + GDP + phosphate [RHEA:22120]
  (S)-malate + ATP + CoA = (S)-malyl-CoA + ADP + phosphate [RHEA:26193]

Sub-pathway: fumarate from succinate (eukaryal route)
Step 1 of 1: succinate dehydrogenase (EC 1.3.5.1). Genes: FS320_05175 (A0A5N7MCR0), FS320_05180 (A0A5N7ML27)
  a quinone + succinate = fumarate + a quinol [RHEA:40523]

Sub-pathway: (S)-malate from fumarate
Step 1 of 1: fumarate hydratase (EC 4.2.1.2). Genes: fumC (FS320_04840, A0A5N7MEM9)
  (S)-malate = fumarate + H2O [RHEA:12460]

Not placed at a step:
Other members. Genes: sdhD (FS320_05170, A0A5N7MET0), FS320_14740 (A0A5N7MJX8)
